MapMan bin: RNA processing > organelle machinery > RNA modification > C-to-U RNA editing > PPR-type RNA editing factor activities > RNA editing factor (OTP87)
Species: Solanum lycopersicum
Database: MapMan bin assignment (MapMan store resource 539)
Identifier: 16.6.2.2.4.28
Parent bin: RNA processing > organelle machinery > RNA modification > C-to-U RNA editing > PPR-type RNA editing factor activities

Genes assigned to this bin (1):
- LOC101245408 (pentatricopeptide repeat-containing protein)
